Organism: Devosia chinhatensis. Proteins placed by automatic annotation (unreviewed entries).

Member: glycine hydroxymethyltransferase (EC 2.1.2.1); D-alanine 2-hydroxymethyltransferase (EC 2.1.2.7). Genes: glyA (VE26_04390, A0A0F5FK58)
  (6R)-5,10-methylene-5,6,7,8-tetrahydrofolate + glycine + H2O = (6S)-5,6,7,8-tetrahydrofolate + L-serine [RHEA:15481]
  (6R)-5,10-methylene-5,6,7,8-tetrahydrofolate + D-alanine + H2O = 2-methylserine + (6S)-5,6,7,8-tetrahydrofolate [RHEA:10064]
Member: methylenetetrahydrofolate reductase (NADH) (EC 1.5.1.54); methylenetetrahydrofolate reductase [NAD(P)H] (EC 1.5.1.20). Genes: VE26_09460 (A0A0F5FME8)
  (6S)-5-methyl-5,6,7,8-tetrahydrofolate + NAD(+) = (6R)-5,10-methylene-5,6,7,8-tetrahydrofolate + NADH + H(+) [RHEA:19821]
Member: methylenetetrahydrofolate dehydrogenase (NADP(+)) (EC 1.5.1.5); methenyltetrahydrofolate cyclohydrolase (EC 3.5.4.9). Genes: folD (VE26_06925, A0A0F5FNB0)
  (6R)-5,10-methylene-5,6,7,8-tetrahydrofolate + NADP(+) = (6R)-5,10-methenyltetrahydrofolate + NADPH [RHEA:22812]
  (6R)-5,10-methenyltetrahydrofolate + H2O = (6R)-10-formyltetrahydrofolate + H(+) [RHEA:23700]

Pathway: tetrahydrofolate interconversion (one-carbon metabolism) in Devosia chinhatensis.
